L-phenylalanine biosynthesis in Buchnera aphidicola BCc

Class: Amino-acid biosynthesis. Proteins placed by automatic annotation (unreviewed entries).

Sub-pathway: phenylpyruvate from prephenate
Step 1 of 1: prephenate dehydratase (EC 4.2.1.51); chorismate mutase (EC 5.4.99.5). Genes: pheA (BCc_244, Q057I7)
  prephenate + H(+) = 3-phenylpyruvate + CO2 + H2O [RHEA:21648]
  chorismate = prephenate [RHEA:13897]
